Solute transport > carrier-mediated transport > DMT superfamily > NST-TPT group > phosphometabolite transporter (KVAG)
Oryza brachyantha, MapMan bin assignment (PLAZA 5.0)

Identifier: 24.2.1.1.2
Parent bin: Solute transport > carrier-mediated transport > DMT superfamily > NST-TPT group

Genes assigned to this bin (3):
- LOC102708733 (UDP-galactose transporter 1-like)
- LOC102710690 (UDP-galactose transporter 1-like)
- LOC102721232 (UDP-galactose transporter 1-like)
